Organism: Cohnella phaseoli. Proteins placed by automatic annotation (unreviewed entries).

Sub-pathway: XMP from xanthine
Step 1 of 1: xanthine phosphoribosyltransferase (EC 2.4.2.22). Genes: xpt (DFP98_10271, A0A3D9KMX6)
  XMP + diphosphate = xanthine + 5-phospho-alpha-D-ribose 1-diphosphate [RHEA:10800]

Pathway: XMP biosynthesis via salvage pathway (purine metabolism) in Cohnella phaseoli.
